AGORA2 Kurthia massiliensis JC30: Pentose phosphate pathway
Organism: Kurthia massiliensis JC30
23 reactions and 21 genes.
Reactions are grouped by the subsystem they have in other AGORA2 strains.

1. Deoxyribokinase (DRBK), EC 2.7.1.15
   ATP + 2-deoxy-D-ribose => 2-deoxy-D-ribose 5-phosphate(2-) + ADP + proton  (cytoplasm)
   Genes: g.23348.CDS.1584

2. 2-Deoxy-D-ribose-5-phosphate acetaldehyde-lyase (DRPAr), EC 4.1.2.4
   2-deoxy-D-ribose 5-phosphate(2-) <=> Acetaldehyde + Glyceraldehyde 3-phosphate  (cytoplasm)
   Genes: g.23348.CDS.1310

3. Transaldolase (TALA), EC 2.2.1.2
   Glyceraldehyde 3-phosphate + Sedoheptulose 7-phosphate <=> D-Erythrose 4-phosphate + D-Fructose 6-phosphate  (cytoplasm)
   Genes: g.23348.CDS.214

4. Sedoheptulose 1,7-bisphosphate D-glyceraldehyde-3-phosphate-lyase (FBA3), EC 4.1.2.13
   Sedoheptulose 1,7-bisphosphate <=> Dihydroxyacetone phosphate + D-Erythrose 4-phosphate  (cytoplasm)
   Genes: g.23348.CDS.551

5. Transketolase (TKT2), EC 2.2.1.1
   D-Erythrose 4-phosphate + D-xylulose 5-phosphate(2-) <=> D-Fructose 6-phosphate + Glyceraldehyde 3-phosphate  (cytoplasm)
   Genes: g.23348.CDS.191

6. Transketolase (TKT1), EC 2.2.1.1
   alpha-D-Ribose 5-phosphate + D-xylulose 5-phosphate(2-) <=> Glyceraldehyde 3-phosphate + Sedoheptulose 7-phosphate  (cytoplasm)
   Genes: g.23348.CDS.191

7. ATPSedoheptulose 7-phosphate 1-phosphotransferase (PFK_3), EC 2.7.1.11
   ATP + Sedoheptulose 7-phosphate => ADP + proton + Sedoheptulose 1,7-bisphosphate  (cytoplasm)
   Genes: g.23348.CDS.1524 or g.23348.CDS.3171 or g.23348.CDS.3059

8. 2-Deoxy-D-Ribose 1-Phosphate 1, 5-Phosphomutase Ec:5.4.2.7 (r0570)
   2-Deoxy-D-ribose 1-phosphate <=> 2-deoxy-D-ribose 5-phosphate(2-)  (cytoplasm)
   Genes: g.23348.CDS.319

9. beta-D-Glucose:NAD+ 1-oxoreductase (GNOX), EC 1.1.1.47
   beta D-glucose + Nicotinamide adenine dinucleotide <=> Gluconolactone + proton + Nicotinamide adenine dinucleotide - reduced  (cytoplasm)
   Genes: g.23348.CDS.3025 or g.23348.CDS.3025

10. D-Glucono-1,5-lactone lactonohydrolase (G15LACH), EC 3.1.1.17
   Gluconolactone + Water <=> D-gluconate + proton  (cytoplasm)
   Genes: g.23348.CDS.273

11. gluconokinase (GNK), EC 2.7.1.12
   ATP + D-gluconate => 6-Phospho-D-gluconate + ADP + proton  (cytoplasm)
   Genes: g.23348.CDS.32 or g.23348.CDS.32

12. Phosphogluconate Dehydrogenase (GND), EC 1.1.1.351, 1.1.1.44
   6-Phospho-D-gluconate + Nicotinamide adenine dinucleotide phosphate => Carbon dioxide + Nicotinamide adenine dinucleotide phosphate - reduced + D-ribulose 5-phosphate(2-)  (cytoplasm)
   Genes: g.23348.CDS.1455

13. Ribulose 5-Phosphate 3-Epimerase (RPE), EC 5.1.3.1
   D-ribulose 5-phosphate(2-) <=> D-xylulose 5-phosphate(2-)  (cytoplasm)
   Genes: g.23348.CDS.740

14. Ribose-5-Phosphate Isomerase (RPI), EC 5.3.1.6
   alpha-D-Ribose 5-phosphate <=> D-ribulose 5-phosphate(2-)  (cytoplasm)
   Genes: g.23348.CDS.587

15. phosphogluconate dehydrogenase, NAD-dependent (GND2)
   6-Phospho-D-gluconate + Nicotinamide adenine dinucleotide => Carbon dioxide + Nicotinamide adenine dinucleotide - reduced + D-ribulose 5-phosphate(2-)  (cytoplasm)
   Genes: g.23348.CDS.1455

16. beta-D-Glucose:NADP+ 1-oxoreductase (GNOXy), EC 1.1.1.47
   beta D-glucose + Nicotinamide adenine dinucleotide phosphate <=> Gluconolactone + proton + Nicotinamide adenine dinucleotide phosphate - reduced  (cytoplasm)
   Genes: g.23348.CDS.3025 or g.23348.CDS.3025

17. Phosphopentomutase (PPM), EC 5.4.2.-, 5.4.2.2, 5.4.2.7
   alpha-D-Ribose 1-phosphate <=> alpha-D-Ribose 5-phosphate  (cytoplasm)
   Genes: g.23348.CDS.319

18. Phosphoribosylpyrophosphate Synthetase (PRPPS), EC 2.7.6.1
   ATP + alpha-D-Ribose 5-phosphate <=> AMP + proton + 5-Phospho-alpha-D-ribose 1-diphosphate  (cytoplasm)
   Genes: g.23348.CDS.2986

19. Ribokinase (RBK), EC 2.7.1.15
   ATP + D-ribose => ADP + proton + alpha-D-Ribose 5-phosphate  (cytoplasm)
   Genes: g.23348.CDS.1584

20. D-Ribulokinase (RBK_D), EC 2.7.1.47
   ATP + D-ribulose => ADP + proton + D-ribulose 5-phosphate(2-)  (cytoplasm)
   Genes: g.23348.CDS.2428 or g.23348.CDS.2008 or g.23348.CDS.2055

21. L-ribulokinase (L-ribulose) (RBK_L1), EC 2.7.1.16
   ATP + L-Ribulose => ADP + proton + L-Ribulose 5-phosphate  (cytoplasm)
   Genes: g.23348.CDS.2428

22. Xylitol Dehydrogenase (D-Xyulose-Forming) (XYLTD_Dr), EC 1.1.1.9
   Nicotinamide adenine dinucleotide + xylitol <=> proton + Nicotinamide adenine dinucleotide - reduced + D-xylulose  (cytoplasm)
   Genes: g.23348.CDS.529

23. Xylulokinase (XYLK), EC 2.7.1.17
   ATP + D-xylulose => ADP + proton + D-xylulose 5-phosphate(2-)  (cytoplasm)
   Genes: g.23348.CDS.2066